Organism: Kibdelosporangium phytohabitans. Proteins placed by automatic annotation (unreviewed entries).

Member. Genes: AOZ06_37125 (A0A0N9I6T5)
  1,2-di-(9Z-octadecenoyl)-sn-glycero-3-cytidine-5'-diphosphate + 1D-myo-inositol 3-phosphate = 1,2-di-(9Z-octadecenoyl)-sn-glycero-3-phospho-(1D-myo-inositol-3-phosphate) + CMP + H(+) [RHEA:61216]
  a CDP-1,2-diacyl-sn-glycerol + 1D-myo-inositol 3-phosphate = a 1,2-diacyl-sn-glycero-3-phospho-(1D-myo-inositol-3-phosphate) + CMP + H(+) [RHEA:60504]

Pathway: phosphatidylinositol phosphate biosynthesis (phospholipid metabolism) in Kibdelosporangium phytohabitans.
